One subsystem of AGORA2 Phascolarctobacterium faecium DSM 14760, a genome-scale metabolic model of Phascolarctobacterium faecium DSM 14760, version 2.01: 5 reactions and 3 genes.
Reactions are grouped by the subsystem they have in other AGORA2 strains.

1. Octaprenyl-hydroxybenzoate decarboxylase, EC 4.1.1.-
   3-Octaprenyl-4-hydroxybenzoate + proton → 2-Octaprenylphenol + Carbon dioxide  (cytoplasm)
   Genes: C8D73_RS08115 or C8D73_RS00735 or C8D73_RS07585

2. S-adenosylmethione:2-demthylmenaquinone methyltransferase (menaquinone 7), reversed, EC 2.1.1.163
   S-Adenosyl-L-homocysteine + proton + Menaquinone 7 → 2-Demethylmenaquinone 7 + S-Adenosyl-L-methionine  (cytoplasm)

3. 1,4-dihydroxy-2-naphthoate polyprenyltransferase, EC 2.5.1.74
   2-Demethylmenaquinone 7 + Carbon dioxide + Nicotinamide adenine dinucleotide - reduced + Diphosphate → 1,4-Dihydroxy-2-naphthoate + all-trans-Heptaprenyl diphosphate + Nicotinamide adenine dinucleotide  (cytoplasm)

4. 1,4-dihydroxy-2-naphthoate octaprenyltransferase, EC 2.5.1.74
   1,4-Dihydroxy-2-naphthoate + proton + all-trans-Octaprenyl diphosphate → 2-Demethylmenaquinol 8 + Carbon dioxide + Diphosphate  (cytoplasm)

5. S-adenosylmethione:2-demthylmenaquinone methyltransferase (menaquinone 8)
   2-Demethylmenaquinone 8 + S-Adenosyl-L-methionine → S-Adenosyl-L-homocysteine + proton + Menaquinone 8  (cytoplasm)

Genes: C8D73_RS08115, C8D73_RS00735, C8D73_RS07585

Subsystem: Ubiquinone and other terpenoid-quinone biosynthesis